Organism: Davidia involucrata
Source: MapMan bin assignment (PLAZA 5.0)

Genes assigned to this bin (3):
- Dinv29444
- Dinv21232
- Dinv42576

MapMan bin: Protein biosynthesis > ribosome biogenesis > large ribosomal subunit (LSU) > LSU proteome > component RPP2
Identifier: 17.1.2.1.47
Parent bin: Protein biosynthesis > ribosome biogenesis > large ribosomal subunit (LSU) > LSU proteome
